L-threonine degradation via oxydo-reductase pathway in Gimesia algae

Class: Amino-acid degradation. Proteins placed by automatic annotation (unreviewed entries).

Sub-pathway: glycine from L-threonine
Step 1 of 2: L-threonine 3-dehydrogenase (EC 1.1.1.103). Genes: tdh_3 (Pan161_49680, A0A517VJU8)
  L-threonine + NAD(+) = (2S)-2-amino-3-oxobutanoate + NADH + H(+) [RHEA:13161]
Step 2 of 2: glycine C-acetyltransferase (EC 2.3.1.29). Genes: kbl (Pan161_49690, A0A517VK07)
  glycine + acetyl-CoA = (2S)-2-amino-3-oxobutanoate + CoA [RHEA:20736]
